One subsystem of EMBL GEMs Hydrogenophaga pseudoflava NBRC 102511, a genome-scale metabolic model of Hydrogenophaga pseudoflava NBRC 102511: 4 reactions and 1 gene.
The model file names no subsystems; reactions are grouped by the subsystem or pathway that their identifiers have in BiGG, VMH, KEGG or MetaCyc, so a group may be only a fragment of its pathway.

reaction | equation | compartment | EC | gene rule | PMID
Arginase | L-Arginine + H2O -> Urea + L Ornithine | cytosol | 3.5.3.1 | WP_066153809.1 | -
Ornithine transacetylase | N2-Acetyl-L-ornithine + L-Glutamate <-> N-Acetyl-L-glutamate + L Ornithine | cytosol | 2.3.1.35 | - | -
Methylmalonate semialdehyde dehydrogenase  acylating | CoA + NAD+ + S Methylmalonate semialdehyde -> CO2 + NADH + Propanoyl-CoA | cytosol | - | - | -
5 deoxyribos 5 ylhomocysteinase | H2O + S-Ribosyl-L-homocysteine -> L-Homocysteine + D-Ribose | cytosol | 4.4.1.21 | - | -

Subsystem: Amino acids and related molecules